RNA > processing > 3' end processing > Pfs2;RNA > processing
Chlamydomonas reinhardtii, MapMan bin assignment (MapMan 3, JGI v5.5)

Parent bin: RNA > processing > 3' end processing > Pfs2;RNA

Genes assigned to this bin (1):
- CHLRE_06g251951v5 (uncharacterized protein)
